External stimuli response > pathogen > effector-triggered immunity (ETI) network > TNL-mediated effector-triggered immunity
Pisum sativum, MapMan bin assignment (PLAZA 5.0)

Identifier: 26.9.2.1
Parent bin: External stimuli response > pathogen > effector-triggered immunity (ETI) network
Child terms with annotated genes: External stimuli response > pathogen > effector-triggered immunity (ETI) network > TNL-mediated effector-triggered immunity > effector receptor (NLR) (61); External stimuli response > pathogen > effector-triggered immunity (ETI) network > TNL-mediated effector-triggered immunity > regulatory protein (ADR) (2); External stimuli response > pathogen > effector-triggered immunity (ETI) network > TNL-mediated effector-triggered immunity > regulatory protein (NRG) (3)

External stimuli response > pathogen > effector-triggered immunity (ETI) network > TNL-mediated effector-triggered immunity > effector receptor (NLR) (61):
Psat6g177240, Psat7g053720, Psat4g206040, Psat7g239600, Psat5g274520, Psat2g013360, Psat7g162760, Psat1g049920, Psat5g251040, Psat4g206480, Psat1g120400, Psat5g107640, Psat0s1670g0080, Psat4g117840, Psat4g206360, Psat4g125960, Psat4g205520, Psat7g164320, Psat7g247720, Psat4g211880, Psat2g013520, Psat1g069000, Psat4g206080, Psat3g107040, Psat0s3979g0240,
Psat2g115480, Psat5g111600, Psat4g130080, Psat4g185960, Psat4g130120, Psat5g204720, Psat5g251160, Psat3g126480, Psat7g247640, Psat1g120000, Psat0s1224g0040, Psat7g161680, Psat7g053760, Psat4g205320, Psat4g205480, Psat4g133360, Psat5g289040, Psat1g050000, Psat2g013440, Psat7g122480, Psat7g233200, Psat4g208320, Psat1g119160, Psat2g013480, Psat4g206440,
Psat5g108760, Psat1g118600, Psat4g186000, Psat4g184880, Psat5g250840, Psat7g122520, Psat7g239760, Psat2g115360, Psat5g111560, Psat4g182800, Psat2g115400

External stimuli response > pathogen > effector-triggered immunity (ETI) network > TNL-mediated effector-triggered immunity > regulatory protein (ADR) (2):
Psat6g011240 Psat6g011280

External stimuli response > pathogen > effector-triggered immunity (ETI) network > TNL-mediated effector-triggered immunity > regulatory protein (NRG) (3):
- Psat4g088600
- Psat4g088480
- Psat4g088680
